L-histidine degradation into L-glutamate in Legionella longbeachae NSW150

Class: Amino-acid degradation. Proteins placed by automatic annotation (unreviewed entries).

Sub-pathway: N-formimidoyl-L-glutamate from L-histidine
Step 1 of 3: histidine ammonia-lyase (EC 4.3.1.3). Genes: hutH (LLO_1470, D3HSE9)
  L-histidine = trans-urocanate + NH4(+) [RHEA:21232]
Step 2 of 3: urocanate hydratase (EC 4.2.1.49). Genes: hutU (LLO_1469, D3HSE8)
  4-imidazolone-5-propanoate = trans-urocanate + H2O [RHEA:13101]
Step 3 of 3: imidazolonepropionase (EC 3.5.2.7). Genes: hutI (LLO_0815, D3HQJ0)
  4-imidazolone-5-propanoate + H2O = N-formimidoyl-L-glutamate [RHEA:23660]

Sub-pathway: L-glutamate from N-formimidoyl-L-glutamate (hydrolase route)
Step 1 of 1: formimidoylglutamase (EC 3.5.3.8). Genes: hutG (LLO_0813, D3HQI8)
  N-formimidoyl-L-glutamate + H2O = formamide + L-glutamate [RHEA:22492]
